A KEGG organism pathway
Organism: Halosimplex pelagicum (Prokaryotes > Archaea > Methanobacteriota > Halosimplex)
Derived from the reference map by orthology, which does not show that the pathway is active here.

Reactions:
* Cadaverine + FADH2 + Oxygen <=> N-Hydroxycadaverine + FAD + H2O (R13598, EC 1.14.13.-). Catalysed by putrescine/cadaverine/1,3-diaminopropane N-hydroxylase: HZS54_05515.

The pathway described above: Biosynthesis of various siderophores - Halosimplex pelagicum
KEGG pathway hpel00975
Class: Metabolism > Biosynthesis of other secondary metabolites
